Organism: Kluyvera georgiana ATCC 51603. Proteins placed by automatic annotation (unreviewed entries).

Sub-pathway: acetyl-CoA from acetate
Step 1 of 2: acetate kinase (EC 2.7.2.1). Genes: ackA (M989_01487, A0A1B7K3F6)
  acetate + ATP = acetyl phosphate + ADP [RHEA:11352]
Step 2 of 2: phosphate acetyltransferase (EC 2.3.1.8). Genes: M989_01486 (A0A1B7K3G7)
  acetyl-CoA + phosphate = acetyl phosphate + CoA [RHEA:19521]

Pathway: acetyl-CoA biosynthesis (metabolic intermediate biosynthesis) in Kluyvera georgiana ATCC 51603.
